Erythritol degradation in Terasakiella magnetica

Class: Carbohydrate metabolism. Proteins placed by automatic annotation (unreviewed entries).

Member: L-erythrulose-1-phosphate isomerase (EC 5.3.1.33). Genes: tpiA (MTBPR1_10301, A0A1C3RCU3)
  L-erythrulose 1-phosphate = D-erythrulose 4-phosphate [RHEA:49588]
